S-adenosyl-L-methionine biosynthesis in Aedes albopictus

Class: Amino-acid biosynthesis. Proteins placed by automatic annotation (unreviewed entries).

Sub-pathway: S-adenosyl-L-methionine from L-methionine
Step 1 of 1: methionine adenosyltransferase (EC 2.5.1.6). Genes: A0A023EQX3, A0A023ESR9
  L-methionine + ATP + H2O = S-adenosyl-L-methionine + phosphate + diphosphate [RHEA:21080]
